Organism: Xanthomonas oryzae pv. oryzae PXO99A. Proteins placed by automatic annotation (unreviewed entries).

Sub-pathway: L-valine from pyruvate
Step 1 of 4: acetolactate synthase (EC 2.2.1.6). Genes: ilvB (PXO_02606, A0A0K0GPP0)
  2 pyruvate + H(+) = (2S)-2-acetolactate + CO2 [RHEA:25249]
Step 4 of 4: branched-chain-amino-acid transaminase (EC 2.6.1.42). Genes: ilvE (PXO_04566, A0A0K0GI24)
  L-isoleucine + 2-oxoglutarate = (S)-3-methyl-2-oxopentanoate + L-glutamate [RHEA:24801]
  L-valine + 2-oxoglutarate = 3-methyl-2-oxobutanoate + L-glutamate [RHEA:24813]
  L-leucine + 2-oxoglutarate = 4-methyl-2-oxopentanoate + L-glutamate [RHEA:18321]

Pathway: L-valine biosynthesis (amino-acid biosynthesis) in Xanthomonas oryzae pv. oryzae PXO99A.
